N(7)-methylguanine-tRNA biosynthesis in Adineta ricciae

Class: tRNA modification. Proteins placed by automatic annotation (unreviewed entries).

Member: tRNA (guanine(46)-N(7))-methyltransferase (EC 2.1.1.33). Genes: XAT740_LOCUS15355 (A0A813PRI7), XAT740_LOCUS22750 (A0A814V2D1)
  guanosine(46) in tRNA + S-adenosyl-L-methionine = N(7)-methylguanosine(46) in tRNA + S-adenosyl-L-homocysteine [RHEA:42708]
Other members. Genes: XAT740_LOCUS42184 (A0A814A665), XAT740_LOCUS29882 (A0A815F2M5)
